Organism: Actinidia chinensis
Source: MapMan bin assignment (PLAZA 5.0)

Genes assigned to this bin (1):
- Actinidia10245

MapMan bin: Lipid metabolism > phytosterol biosynthesis > phytosterol C4-demethylation complex > scaffold protein component ERG28
Identifier: 5.5.2.5
Parent bin: Lipid metabolism > phytosterol biosynthesis > phytosterol C4-demethylation complex
